Srpk2
Organism: Mus musculus (translated from human by orthology)
Identifier: A0A0G2JDT6

Regulation collected from pathway and interaction resources:
- App (Amyloid-beta precursor protein) acts on Srpk2 [HINT, REACH, Sparser; PMID 21832049, 35914814, 28826672]
- Rps6kb1 (Ribosomal protein S6 kinase beta-1) activates Srpk2 [PhosphoSite, REACH, RLIMS-P, SIGNOR, Sparser; PMID 29153836, 33808326]
- Ywhab (14-3-3 protein beta/alpha) inhibits Srpk2 [HINT, SIGNOR; PMID 19592491, 23602568]
- Akt1 (RAC-alpha serine/threonine-protein kinase) activates Srpk2 [HPRD, PhosphoSite, SIGNOR, dbPTM, iPTMnet; PMID 19592491]
- Csnk1a1 activates Srpk2 [PhosphoSite, SIGNOR; PMID 29153836]
- Map3k1 acts on Srpk2 [Kinexus; PMID 11971971]
- Signalling regulators without a cited paper, each acts on Srpk2: Atm [SPIKE]
- Ar (Androgen receptor) regulates transcription of Srpk2 [HTRIdb; PMID 20610535]
- Creb1 (Cyclic AMP-responsive element-binding protein 1) induces transcription of Srpk2 [TFactS; PMID 14973073]
- Foxp3 (Forkhead box protein P3) regulates transcription of Srpk2 [HTRIdb; PMID 20554955]
- Binding partners, no direction known: Arglu1 [HINT, InnateDB, IntAct, Lit-BM-17; PMID 23602568, 33961781, 22365833]; Clk3 [HINT, IntAct; PMID 23602568, 32707033, 33961781, 34133714, 25416956]; Ddx21 [HINT, IntAct, Lit-BM-17; PMID 23602568, 33961781, 26167880]; Dhx8 [HINT, InnateDB; PMID 23602568, 33961781]; Fxr2 [HINT, IntAct; PMID 32707033, 34133714, 25416956]; Luc7l [HINT, InnateDB, IntAct; PMID 23602568, 32707033, 33961781, 34133714]; Luc7l2 [HINT, InnateDB, IntAct; PMID 23602568, 32707033, 33961781, 34133714]; Mmtag2 [HINT, IntAct; PMID 23602568, 32707033, 34133714]; Nsrp1 [HINT, InnateDB; PMID 23602568, 35271311]; Prpf38a [HINT, InnateDB, IntAct, Lit-BM-17; PMID 23602568, 32707033, 33961781, 34133714, 22365833, 25416956, 26167880]; Rbm39 [HINT, InnateDB, IntAct, Lit-BM-17; PMID 23602568, 32707033, 33961781, 35271311, 22365833, 25416956, 26167880]; Rnps1 [HINT, HuRI, IntAct, Lit-BM-17, SPIKE; PMID 17353931, 32707033, 33961781, 22365833, 32296183, 17145710]; Rsrc2 [HINT, InnateDB, IntAct; PMID 23602568, 33961781]; Snip1 [HuRI, IntAct, Lit-BM-17; PMID 22365833, 32296183, 26167880]; Snrnp27 [HINT, IntAct, Lit-BM-17; PMID 23602568, 34133714, 22365833, 25416956]; Snrnp70 [HINT, InnateDB, IntAct, Lit-BM-17; PMID 23602568, 32707033, 33961781, 9472028, 22365833, 26167880]; Srek1 [HINT, InnateDB, IntAct; PMID 23602568, 32707033, 33961781]; Srpk1 [HINT, IntAct; PMID 21157427, 32707033, 33961781]; Srsf10 [HINT, InnateDB, IntAct; PMID 23602568, 32707033, 33961781]; Srsf12 [HINT, InnateDB; PMID 23602568, 33961781, 34133714]; Srsf3 [HINT, InnateDB; PMID 23602568, 33961781, 9472028]; Srsf5 [HINT, IntAct; PMID 23602568, 32707033, 33961781, 9472028]; Srsf7 [HINT, InnateDB, IntAct; PMID 23602568, 33961781]; Tra2a [HINT, InnateDB, IntAct; PMID 23602568, 32707033, 33961781]; Tra2b [HINT, HuRI, InnateDB, IntAct; PMID 23602568, 32707033, 32296183]; U2af1 [HINT, IntAct, Lit-BM-17; PMID 23602568, 33961781, 34133714, 22365833, 25416956]; Ythdc1 [HINT, IntAct, Lit-BM-17; PMID 23602568, 32707033, 33961781]; Zrsr2 [HINT, HuRI, InnateDB, IntAct; PMID 23602568, 33961781, 34133714, 25416956, 32296183]